Malonyl-CoA biosynthesis in Komagataeibacter europaeus

Class: Lipid metabolism. Proteins placed by automatic annotation (unreviewed entries).

Sub-pathway: malonyl-CoA from acetyl-CoA
Step 1 of 1: biotin carboxylase (EC 6.3.4.14). Genes: accC3 (KOEU_29440, A0A0M0EE76), accC2 (KOEU_10470, A0A0M0EIV7), accC1 (KOEU_08220, A0A0M0EJY2)
  N(6)-biotinyl-L-lysyl-[protein] + hydrogencarbonate + ATP = N(6)-carboxybiotinyl-L-lysyl-[protein] + ADP + phosphate + H(+) [RHEA:13501]
Step 1 of 1: acetyl-CoA carboxytransferase (EC 2.1.3.15). Genes: accA (KOEU_31420, A0A0M0EDK8), accD (KOEU_08740, A0A0M0EK33)
  N(6)-carboxybiotinyl-L-lysyl-[protein] + acetyl-CoA = N(6)-biotinyl-L-lysyl-[protein] + malonyl-CoA [RHEA:54728]
